# External stimuli response > pathogen > defense mechanisms > pathogen polygalacturonase inhibitor (PGIP)

Organism: Sorghum bicolor
Source: MapMan bin assignment (PLAZA 5.0)

Genes assigned to this bin (5):
- Sobic.002G248300
- LOC8065282 (polygalacturonase inhibitor)
- LOC8065283 (polygalacturonase inhibitor)
- LOC8081770 (polygalacturonase inhibitor 1)
- LOC8065284 (polygalacturonase inhibitor)

Identifier: 26.9.3.4
Parent bin: External stimuli response > pathogen > defense mechanisms
